Arginine and proline metabolism in Mesonia mobilis DSM 19841
Subsystem of EMBL GEMs Mesonia mobilis DSM 19841, a genome-scale metabolic model of Mesonia mobilis DSM 19841. It holds 18 reactions and 17 genes.
The model file names no subsystems; reactions are grouped by the subsystem or pathway that their identifiers have in BiGG, VMH, KEGG or MetaCyc, so a group may be only a fragment of its pathway.

reaction | equation | compartment | EC | gene rule | PMID
ACOTA: Acetylornithine transaminase | N2-Acetyl-L-ornithine + 2-Oxoglutarate ⇌ N-Acetyl-L-glutamate 5-semialdehyde + L-Glutamate | cytosol | 2.6.1.11 | IE046_RS06410 [WP_027884136_1] | -
GLU5K: Glutamate 5-kinase | ATP + L-Glutamate → ADP + L-Glutamate 5-phosphate | cytosol | 2.7.2.11 | proB [WP_027886145_1] | -
G5SD: Glutamate-5-semialdehyde dehydrogenase | L-Glutamate 5-phosphate + H+ + NADPH → L-Glutamate 5-semialdehyde + NADP+ + Phosphate | cytosol | 1.2.1.41 | IE046_RS02790 [WP_027886144_1] | -
G5SADs: L-glutamate 5-semialdehyde dehydratase (spontaneous) | L-Glutamate 5-semialdehyde → 1-Pyrroline-5-carboxylate + H+ + H2O | cytosol | - | none (spontaneous) | -
P5CD: 1-pyrroline-5-carboxylate dehydrogenase | 1-Pyrroline-5-carboxylate + 2 H2O + NAD+ → L-Glutamate + H+ + NADH | cytosol | 1.5.1.12 | IE046_RS05120 [WP_027883837_1] or pruA [WP_027886161_1] | -
P5CR: Pyrroline-5-carboxylate reductase | 1-Pyrroline-5-carboxylate + 2 H+ + NADPH → NADP+ + L-Proline | cytosol | 1.5.1.2 | proC [WP_027886146_1] | -
PROD2: Proline dehydrogenase | FAD + L-Proline → 1-Pyrroline-5-carboxylate + FADH2 + H+ | cytosol | 1.5.99.8 | IE046_RS05120 [WP_027883837_1] | -
G5SD2: Glutamate 5 semialdehyde dehydrogenase | L-Glutamate 5-phosphate + H+ + NADH → L-Glutamate 5-semialdehyde + NAD+ + Phosphate | cytosol | 1.2.1.41 | IE046_RS02790 [WP_027886144_1] | -
AMPTASEPG: Aminopeptidase (pro-gly) | H2O + L-Prolinylglycine → Glycine + L-Proline | cytosol | - | IE046_RS06365 [WP_027884127_1] or IE046_RS03045 [WP_027886190_1] | -
ARGDC: Arginine decarboxylase | L-Arginine + H+ → Agmatine + CO2 | cytosol | 4.1.1.19 | IE046_RS02670 [WP_027886123_1] | -
AGMT: Agmatinase | Agmatine + H2O → Putrescine + Urea | cytosol | 3.5.3.11 | IE046_RS01630 [WP_027885937_1] or speB [WP_027886122_1] | -
PTRCTA: Putrescine Transaminase | 2-Oxoglutarate + Putrescine → 4-Aminobutanal + L-Glutamate | cytosol | 2.6.1.82 | - | -
CBPS: Carbamoyl-phosphate synthase (glutamine-hydrolysing) | 2 ATP + L-Glutamine + H2O + Bicarbonate → 2 ADP + Carbamoyl phosphate + L-Glutamate + 2 H+ + Phosphate | cytosol | 6.3.5.5 | carB [WP_027883746_1] or carA [WP_027885348_1] or (carB [WP_027883746_1] and carA [WP_027885348_1]) | -
ORNTA: Ornithine transaminase | 2-Oxoglutarate + Ornithine → L-Glutamate + L-Glutamate 5-semialdehyde | cytosol | 2.6.1.13 | IE046_RS06410 [WP_027884136_1] or rocD [WP_027884612_1] | -
SSALx: Succinate-semialdehyde dehydrogenase (NAD) | H2O + NAD+ + Succinic semialdehyde → 2 H+ + NADH + Succinate | cytosol | 1.2.1.24 | IE046_RS03995 [WP_027884037_1] or IE046_RS04360 [WP_036243091_1] | -
SSALy: Succinate-semialdehyde dehydrogenase (NADP) | H2O + NADP+ + Succinic semialdehyde → 2 H+ + NADPH + Succinate | cytosol | 1.2.1.79 | IE046_RS03995 [WP_027884037_1] or IE046_RS04360 [WP_036243091_1] | -
GSPMDA: Glutathionylspermidine amidase | Glutathionylspermidine + H2O → Reduced glutathione + Spermidine | cytosol | 3.5.1.-, 3.5.1.78 | IE046_RS14360 [WP_027885789_1] | -
GSPMDS: Glutathionylspermidine synthetase | ATP + Reduced glutathione + Spermidine → ADP + Glutathionylspermidine + H+ + Phosphate | cytosol | 6.3.1.8, 6.3.1.9 | IE046_RS14360 [WP_027885789_1] | -

Genes: IE046_RS06410, IE046_RS01630, speB, IE046_RS06365, IE046_RS03045, IE046_RS02670, carB, carA, IE046_RS02790, proB, IE046_RS14360, rocD, IE046_RS05120, pruA, proC, IE046_RS03995, IE046_RS04360